Basal transcription factors - Haloplanus aerogenes
KEGG pathway haer03022
Organism: Haloplanus aerogenes (Prokaryotes > Archaea > Methanobacteriota > Haloplanus)
The steps and any description are KEGG's general ones. This genome's genes are matched to them by orthology.
Class: Genetic Information Processing > Transcription

## Genes
- DU502_17910: transcription initiation factor IIB family protein [K03124]
- DU502_11195: transcription initiation factor IIB [K03124]
- DU502_07830: transcription initiation factor IIB [K03124]
- DU502_00090: transcription initiation factor IIB family protein [K03124]
- DU502_08660: transcription initiation factor IIB [K03124]
- DU502_00455: transcription initiation factor IIB [K03124]
- DU502_05095: transcription initiation factor IIB family protein [K03124]
- DU502_09345: transcription initiation factor IIB [K03124]
- DU502_05815: transcription initiation factor IIB [K03124]
- DU502_17850: transcription factor [K03120]
- DU502_17855: transcription factor [K03120]
- DU502_17215: TATA-box-binding protein [K03120]
- DU502_15900: TATA-box-binding protein [K03120]
- DU502_05635: transcription factor [K03136]
- DU502_15905: DEAD/DEAH box helicase [K10843; EC 5.6.2.4]
- DU502_14055: ATP-dependent DNA helicase [K10844; EC 5.6.2.3]
- DU502_01225: ATP-dependent DNA helicase [K10844; EC 5.6.2.3]
